One subsystem of EMBL GEMs Hirschia maritima DSM 19733, a genome-scale metabolic model of Hirschia maritima DSM 19733: 119 reactions and 14 genes.
The model file names no subsystems; reactions are grouped by the subsystem or pathway that their identifiers have in BiGG, VMH, KEGG or MetaCyc, so a group may be only a fragment of its pathway.

reaction | equation | compartment | EC | gene rule | PMID
Acyl-(acyl carrier protein):phosphate acyltransferase (C12:0) | Dodecanoyl-ACP (n-C12:0ACP) + H+ + Phosphate → Acyl carrier protein + Dodecanoly-phosphate (n-C12:0) | cytosol | - | WP_018996138.1 and WP_018996703.1 | -
Acyl-phosphate:glycerol-3-phosphate acyltransferase (C12:0) | Dodecanoly-phosphate (n-C12:0) + Glycerol 3-phosphate → 1-dodecanoyl-sn-glycerol 3-phosphate + H+ + Phosphate | cytosol | - | WP_018996078.1 | -
1-tetradecanoyl-sn-glycerol 3-phosphate O-acyltransferase (n-C12:0) | 1-dodecanoyl-sn-glycerol 3-phosphate + Dodecanoyl-ACP (n-C12:0ACP) → Acyl carrier protein + 1,2-didodecanoyl-sn-glycerol 3-phosphate | cytosol | 2.3.1.51 | WP_018997082.1 | -
CDP-diacylglycerol synthetase (n-C12:0) | CTP + H+ + 1,2-didodecanoyl-sn-glycerol 3-phosphate → CDP-1,2-didodecanoylglycerol + Diphosphate | cytosol | 2.7.7.41 | WP_018996905.1 | -
Phosphatidylglycerol synthase (n-C12:0) | CDP-1,2-didodecanoylglycerol + Glycerol 3-phosphate → CMP + H+ + Phosphatidylglycerophosphate (didodecanoyl, n-C12:0) | cytosol | 2.7.8.5 | WP_018995840.1 | -
Phosphatidylserine syntase (n-C12:0) | CDP-1,2-didodecanoylglycerol + L-Serine → CMP + H+ + Phosphatidylserine (didodecanoyl, n-C12:0) | cytosol | 2.7.8.8 | - | -
Phosphatidylserine decarboxylase (n-C12:0) | H+ + Phosphatidylserine (didodecanoyl, n-C12:0) → CO2 + Phosphatidylethanolamine (didodecanoyl, n-C12:0) | cytosol | 4.1.1.65 | - | -
Acyl-(acyl carrier protein):phosphate acyltransferase (C14:0) | H+ + Myristoyl-ACP (n-C14:0ACP) + Phosphate → Acyl carrier protein + Tetradecanoyl-phosphate (n-C14:0) | cytosol | - | WP_018996138.1 and WP_018996703.1 | -
Acyl-phosphate:glycerol-3-phosphate acyltransferase (C14:0) | Glycerol 3-phosphate + Tetradecanoyl-phosphate (n-C14:0) → 1-tetradecanoyl-sn-glycerol 3-phosphate + H+ + Phosphate | cytosol | - | WP_018996078.1 | -
1-tetradecanoyl-sn-glycerol 3-phosphate O-acyltransferase (n-C14:0) | 1-tetradecanoyl-sn-glycerol 3-phosphate + Myristoyl-ACP (n-C14:0ACP) → Acyl carrier protein + 1,2-ditetradecanoyl-sn-glycerol 3-phosphate | cytosol | 2.3.1.51 | WP_018997082.1 | -
CDP-diacylglycerol synthetase (n-C14:0) | CTP + H+ + 1,2-ditetradecanoyl-sn-glycerol 3-phosphate → CDP-1,2-ditetradecanoylglycerol + Diphosphate | cytosol | 2.7.7.41 | WP_018996905.1 | -
Phosphatidylglycerol synthase (n-C14:0) | CDP-1,2-ditetradecanoylglycerol + Glycerol 3-phosphate → CMP + H+ + Phosphatidylglycerophosphate (ditetradecanoyl, n-C14:0) | cytosol | - | WP_018995840.1 | -
Phosphatidylserine syntase (n-C14:0) | CDP-1,2-ditetradecanoylglycerol + L-Serine → CMP + H+ + Phosphatidylserine (ditetradecanoyl, n-C14:0) | cytosol | - | - | -
Phosphatidylserine decarboxylase (n-C14:0) | H+ + Phosphatidylserine (ditetradecanoyl, n-C14:0) → CO2 + Phosphatidylethanolamine (ditetradecanoyl, n-C14:0) | cytosol | - | - | -
Acyl-(acyl carrier protein):phosphate acyltransferase (C14:1) | H+ + Phosphate + Cis-tetradec-7-enoyl-[acyl-carrier protein] (n-C14:1) → Acyl carrier protein + Tetradecanoyl-phosphate (n-C14:1) | cytosol | - | WP_018996138.1 and WP_018996703.1 | -
Acyl-phosphate:glycerol-3-phosphate acyltransferase (C14:1) | Glycerol 3-phosphate + Tetradecanoyl-phosphate (n-C14:1) → 1-tetradec-7-enoyl-sn-glycerol 3-phosphate + H+ + Phosphate | cytosol | - | WP_018996078.1 | -
1-tetradec-7-enoyl-sn-glycerol 3-phosphate O-acyltransferase (n-C14:1) | 1-tetradec-7-enoyl-sn-glycerol 3-phosphate + Cis-tetradec-7-enoyl-[acyl-carrier protein] (n-C14:1) → Acyl carrier protein + 1,2-ditetradec-7-enoyl-sn-glycerol 3-phosphate | cytosol | 2.3.1.51 | WP_018997082.1 | -
CDP-diacylglycerol synthetase (n-C14:1) | CTP + H+ + 1,2-ditetradec-7-enoyl-sn-glycerol 3-phosphate → CDP-1,2-ditetradec-7-enoylglycerol + Diphosphate | cytosol | 2.7.7.41 | WP_018996905.1 | -
Phosphatidylglycerol synthase (n-C14:1) | CDP-1,2-ditetradec-7-enoylglycerol + Glycerol 3-phosphate → CMP + H+ + Phosphatidylglycerophosphate (ditetradec-7-enoyl, n-C14:1) | cytosol | - | WP_018995840.1 | -
Phosphatidylserine syntase (n-C14:1) | CDP-1,2-ditetradec-7-enoylglycerol + L-Serine → CMP + H+ + Phosphatidylserine (ditetradec-7-enoyl, n-C14:1) | cytosol | - | - | -
Phosphatidylserine decarboxylase (n-C14:1) | H+ + Phosphatidylserine (ditetradec-7-enoyl, n-C14:1) → CO2 + Phosphatidylethanolamine (ditetradec-7-enoyl, n-C14:1) | cytosol | - | - | -
Acyl-(acyl carrier protein):phosphate acyltransferase (C16:0) | H+ + Palmitoyl-ACP (n-C16:0ACP) + Phosphate → Acyl carrier protein + Hexadecanoyl-phosphate (n-C16:0) | cytosol | - | WP_018996138.1 and WP_018996703.1 | -
Acyl-phosphate:glycerol-3-phosphate acyltransferase (C16:0) | Glycerol 3-phosphate + Hexadecanoyl-phosphate (n-C16:0) → 1-hexadecanoyl-sn-glycerol 3-phosphate + H+ + Phosphate | cytosol | - | WP_018996078.1 | -
1-hexadecanoyl-sn-glycerol 3-phosphate O-acyltransferase (n-C16:0) | 1-hexadecanoyl-sn-glycerol 3-phosphate + Palmitoyl-ACP (n-C16:0ACP) → Acyl carrier protein + 1,2-dihexadecanoyl-sn-glycerol 3-phosphate | cytosol | 2.3.1.51 | WP_018996631.1 or WP_018997082.1 or WP_018997825.1 | -
CDP-diacylglycerol synthetase (n-C16:0) | CTP + H+ + 1,2-dihexadecanoyl-sn-glycerol 3-phosphate → CDP-1,2-dihexadecanoylglycerol + Diphosphate | cytosol | 2.7.7.41 | WP_018996905.1 | -
Phosphatidylglycerol synthase (n-C16:0) | CDP-1,2-dihexadecanoylglycerol + Glycerol 3-phosphate → CMP + H+ + Phosphatidylglycerophosphate (dihexadecanoyl, n-C16:0) | cytosol | 2.7.8.5 | WP_018995840.1 | -
Phosphatidylserine syntase (n-C16:0) | CDP-1,2-dihexadecanoylglycerol + L-Serine → CMP + H+ + Phosphatidylserine (dihexadecanoyl, n-C16:0) | cytosol | 2.7.8.8 | - | -
Phosphatidylserine decarboxylase (n-C16:0) | H+ + Phosphatidylserine (dihexadecanoyl, n-C16:0) → CO2 + Phosphatidylethanolamine (dihexadecanoyl, n-C16:0) | cytosol | 4.1.1.65 | - | -
Acyl-(acyl carrier protein):phosphate acyltransferase (C16:1) | H+ + Cis-hexadec-9-enoyl-[acyl-carrier protein] (n-C16:1) + Phosphate → Acyl carrier protein + Hexadecanoyl-phosphate (n-C16:1) | cytosol | - | WP_018996138.1 and WP_018996703.1 | -
Acyl-phosphate:glycerol-3-phosphate acyltransferase (C16:1) | Glycerol 3-phosphate + Hexadecanoyl-phosphate (n-C16:1) → 1-hexadec-9-enoyl-sn-glycerol 3-phosphate + H+ + Phosphate | cytosol | - | WP_018996078.1 | -
1-hexadec-7-enoyl-sn-glycerol 3-phosphate O-acyltransferase (n-C16:1) | 1-hexadec-9-enoyl-sn-glycerol 3-phosphate + Cis-hexadec-9-enoyl-[acyl-carrier protein] (n-C16:1) → Acyl carrier protein + 1,2-dihexadec-9-enoyl-sn-glycerol 3-phosphate | cytosol | 2.3.1.51 | WP_018997082.1 | -
CDP-diacylglycerol synthetase (n-C16:1) | CTP + H+ + 1,2-dihexadec-9-enoyl-sn-glycerol 3-phosphate → CDP-1,2-dihexadec-9-enoylglycerol + Diphosphate | cytosol | 2.7.7.41 | WP_018996905.1 | -
Phosphatidylglycerol synthase (n-C16:1) | CDP-1,2-dihexadec-9-enoylglycerol + Glycerol 3-phosphate → CMP + H+ + Phosphatidylglycerophosphate (dihexadec-9-enoyl, n-C16:1) | cytosol | 2.7.8.5 | WP_018995840.1 | -
Phosphatidylserine syntase (n-C16:1) | CDP-1,2-dihexadec-9-enoylglycerol + L-Serine → CMP + H+ + Phosphatidylserine (dihexadec-9-enoyl, n-C16:1) | cytosol | 2.7.8.8 | - | -
Phosphatidylserine decarboxylase (n-C16:1) | H+ + Phosphatidylserine (dihexadec-9-enoyl, n-C16:1) → CO2 + Phosphatidylethanolamine (dihexadec-9enoyl, n-C16:1) | cytosol | 4.1.1.65 | - | -
Acyl-(acyl carrier protein):phosphate acyltransferase (C18:0) | H+ + Octadecanoyl-ACP (n-C18:0ACP) + Phosphate → Acyl carrier protein + Octadecanoyl-phosphate (n-C18:0) | cytosol | - | WP_018996138.1 and WP_018996703.1 | -
Acyl-phosphate:glycerol-3-phosphate acyltransferase (C18:0) | Glycerol 3-phosphate + Octadecanoyl-phosphate (n-C18:0) → 1-octadecanoyl-sn-glycerol 3-phosphate + H+ + Phosphate | cytosol | - | WP_018996078.1 | -
1-octadecanoyl-sn-glycerol 3-phosphate O-acyltransferase (n-C18:0) | 1-octadecanoyl-sn-glycerol 3-phosphate + Octadecanoyl-ACP (n-C18:0ACP) → Acyl carrier protein + 1,2-dioctadecanoyl-sn-glycerol 3-phosphate | cytosol | 2.3.1.51 | WP_018997082.1 | -
CDP-diacylglycerol synthetase (n-C18:0) | CTP + H+ + 1,2-dioctadecanoyl-sn-glycerol 3-phosphate → CDP-1,2-dioctadecanoylglycerol + Diphosphate | cytosol | 2.7.7.41 | WP_018996905.1 | -
Phosphatidylglycerol synthase (n-C18:0) | CDP-1,2-dioctadecanoylglycerol + Glycerol 3-phosphate → CMP + H+ + Phosphatidylglycerophosphate (dioctadecanoyl, n-C18:0) | cytosol | 2.7.8.5 | WP_018995840.1 | -
Phosphatidylserine syntase (n-C18:0) | CDP-1,2-dioctadecanoylglycerol + L-Serine → CMP + H+ + Phosphatidylserine (dioctadecanoyl, n-C18:0) | cytosol | 2.7.8.8 | - | -
Phosphatidylserine decarboxylase (n-C18:0) | H+ + Phosphatidylserine (dioctadecanoyl, n-C18:0) → CO2 + Phosphatidylethanolamine (dioctadecanoyl, n-C18:0) | cytosol | 4.1.1.65 | - | -
Acyl-(acyl carrier protein):phosphate acyltransferase (C18:1) | H+ + Cis-octadec-11-enoyl-[acyl-carrier protein] (n-C18:1) + Phosphate → Acyl carrier protein + Octadecanoyl-phosphate (n-C18:1) | cytosol | - | WP_018996138.1 and WP_018996703.1 | -
Acyl-phosphate:glycerol-3-phosphate acyltransferase (C18:1) | Glycerol 3-phosphate + Octadecanoyl-phosphate (n-C18:1) → 1-octadec-11-enoyl-sn-glycerol 3-phosphate + H+ + Phosphate | cytosol | - | WP_018996078.1 | -
1-octadec-7-enoyl-sn-glycerol 3-phosphate O-acyltransferase (n-C18:1) | 1-octadec-11-enoyl-sn-glycerol 3-phosphate + Cis-octadec-11-enoyl-[acyl-carrier protein] (n-C18:1) → Acyl carrier protein + 1,2-dioctadec-11-enoyl-sn-glycerol 3-phosphate | cytosol | 2.3.1.51 | WP_018997082.1 | -
CDP-diacylglycerol synthetase (n-C18:1) | CTP + H+ + 1,2-dioctadec-11-enoyl-sn-glycerol 3-phosphate → CDP-1,2-dioctadec-11-enoylglycerol + Diphosphate | cytosol | 2.7.7.41 | WP_018996905.1 | -
Phosphatidylglycerol synthase (n-C18:1) | CDP-1,2-dioctadec-11-enoylglycerol + Glycerol 3-phosphate → CMP + H+ + Phosphatidylglycerophosphate (dioctadec-11-enoyl, n-C18:1) | cytosol | 2.7.8.5 | WP_018995840.1 | -
Phosphatidylserine syntase (n-C18:1) | CDP-1,2-dioctadec-11-enoylglycerol + L-Serine → CMP + H+ + Phosphatidylserine (dioctadec-11-enoyl, n-C18:1) | cytosol | 2.7.8.8 | - | -
Phosphatidylserine decarboxylase (n-C18:1) | H+ + Phosphatidylserine (dioctadec-11-enoyl, n-C18:1) → CO2 + Phosphatidylethanolamine (dioctadec-11-enoyl, n-C18:1) | cytosol | 4.1.1.65 | - | -
Lysophospholipase L2 (2-acylglycerophosphotidate, n-C12:0) | 2-dodecanoyl-sn-glycerol 3-phosphate + H2O → Dodecanoate (n-C12:0) + Glycerol 3-phosphate + 2 H+ | cytosol | 3.1.1.5 | WP_018997493.1 | -
2-acyl-glycerophospho-ethanolamine acyltransferase (n-C12:0) | 2-Acyl-sn-glycero-3-phosphoethanolamine (n-C12:0) + ATP + Dodecanoate (n-C12:0) → AMP + Phosphatidylethanolamine (didodecanoyl, n-C12:0) + Diphosphate | cytosol | - | WP_018996944.1 | -
2-acyl-glycerophospho-glycerol acyltransferase (n-C12:0) | 2-Acyl-sn-glycero-3-phosphoglycerol (n-C12:0) + ATP + Dodecanoate (n-C12:0) → AMP + Phosphatidylglycerol (didodecanoyl, n-C12:0) + Diphosphate | cytosol | - | WP_018996944.1 | -
Glycerol-3-phosphate acyltransferase (C16:0) | Glycerol 3-phosphate + Palmitoyl-ACP (n-C16:0ACP) → 1-hexadecanoyl-sn-glycerol 3-phosphate + Acyl carrier protein | cytosol | 2.3.1.15 | WP_018996055.1 | -
Glycerol-3-phosphate acyltransferase (C16:1) | Glycerol 3-phosphate + Cis-hexadec-9-enoyl-[acyl-carrier protein] (n-C16:1) → 1-hexadec-9-enoyl-sn-glycerol 3-phosphate + Acyl carrier protein | cytosol | 2.3.1.15 | WP_018996055.1 | -
Glycerol-3-phosphate acyltransferase (C18:0) | Glycerol 3-phosphate + Octadecanoyl-ACP (n-C18:0ACP) → 1-octadecanoyl-sn-glycerol 3-phosphate + Acyl carrier protein | cytosol | 2.3.1.15 | WP_018996055.1 | -
Glycerol-3-phosphate acyltransferase (C18:1) | Glycerol 3-phosphate + Cis-octadec-11-enoyl-[acyl-carrier protein] (n-C18:1) → 1-octadec-11-enoyl-sn-glycerol 3-phosphate + Acyl carrier protein | cytosol | 2.3.1.15 | WP_018996055.1 | -
Glycerol-3-phosphate dehydrogenase (NAD) | Glycerol 3-phosphate + NAD+ ⇌ Dihydroxyacetone phosphate + H+ + NADH | cytosol | 1.1.1.94 | WP_018997228.1 | -
Lysophospholipase L2 (2-acylglycerophosphotidate, n-C14:0) | 2-tetradecanoyl-sn-glycerol 3-phosphate + H2O → Glycerol 3-phosphate + 2 H+ + Tetradecanoate (n-C14:0) | cytosol | 3.1.1.5 | WP_018997493.1 | -
2-acyl-glycerophospho-ethanolamine acyltransferase (n-C14:0) | 2-Acyl-sn-glycero-3-phosphoethanolamine (n-C14:0) + ATP + Tetradecanoate (n-C14:0) → AMP + Phosphatidylethanolamine (ditetradecanoyl, n-C14:0) + Diphosphate | cytosol | - | WP_018996944.1 | -
2-acyl-glycerophospho-glycerol acyltransferase (n-C14:0) | 2-Acyl-sn-glycero-3-phosphoglycerol (n-C14:0) + ATP + Tetradecanoate (n-C14:0) → AMP + Phosphatidylglycerol (ditetradecanoyl, n-C14:0) + Diphosphate | cytosol | - | WP_018996944.1 | -
Lysophospholipase L2 (2-acylglycerophosphotidate, n-C14:1) | 2-tetradec-7-enoyl-sn-glycerol 3-phosphate + H2O → Glycerol 3-phosphate + 2 H+ + Tetradecenoate (n-C14:1) | cytosol | 3.1.1.5 | WP_018997493.1 | -
2-acyl-glycerophospho-ethanolamine acyltransferase (n-C14:1) | 2-Acyl-sn-glycero-3-phosphoethanolamine (n-C14:1) + ATP + Tetradecenoate (n-C14:1) → AMP + Phosphatidylethanolamine (ditetradec-7-enoyl, n-C14:1) + Diphosphate | cytosol | - | WP_018996944.1 | -
2-acyl-glycerophospho-glycerol acyltransferase (n-C14:1) | 2-Acyl-sn-glycero-3-phosphoglycerol (n-C14:1) + ATP + Tetradecenoate (n-C14:1) → AMP + Phosphatidylglycerol (ditetradec-7-enoyl, n-C14:1) + Diphosphate | cytosol | - | WP_018996944.1 | -
Lysophospholipase L2 (2-acylglycerophosphotidate, n-C16:0) | 2-hexadecanoyl-sn-glycerol 3-phosphate + H2O → Glycerol 3-phosphate + 2 H+ + Hexadecanoate (n-C16:0) | cytosol | 3.1.1.5 | WP_018997493.1 | -
2-acyl-glycerophospho-ethanolamine acyltransferase (n-C16:0) | 2-Acyl-sn-glycero-3-phosphoethanolamine (n-C16:0) + ATP + Hexadecanoate (n-C16:0) → AMP + Phosphatidylethanolamine (dihexadecanoyl, n-C16:0) + Diphosphate | cytosol | 2.3.1.40 | WP_018996944.1 | -
2-acyl-glycerophospho-glycerol acyltransferase (n-C16:0) | 2-Acyl-sn-glycero-3-phosphoglycerol (n-C16:0) + ATP + Hexadecanoate (n-C16:0) → AMP + Phosphatidylglycerol (dihexadecanoyl, n-C16:0) + Diphosphate | cytosol | - | WP_018996944.1 | -
Lysophospholipase L2 (2-acylglycerophosphotidate, n-C16:1) | 2-hexadec-9-enoyl-sn-glycerol 3-phosphate + H2O → Glycerol 3-phosphate + 2 H+ + Hexadecenoate (n-C16:1) | cytosol | - | WP_018997493.1 | -
2-acyl-glycerophospho-ethanolamine acyltransferase (n-C16:1) | 2-Acyl-sn-glycero-3-phosphoethanolamine (n-C16:1) + ATP + Hexadecenoate (n-C16:1) → AMP + Phosphatidylethanolamine (dihexadec-9enoyl, n-C16:1) + Diphosphate | cytosol | - | WP_018996944.1 | -
2-acyl-glycerophospho-glycerol acyltransferase (n-C16:1) | 2-Acyl-sn-glycero-3-phosphoglycerol (n-C16:1) + ATP + Hexadecenoate (n-C16:1) → AMP + Phosphatidylglycerol (dihexadec-9-enoyl, n-C16:1) + Diphosphate | cytosol | - | WP_018996944.1 | -
Lysophospholipase L2 (2-acylglycerophosphotidate, n-C18:0) | 2-octadecanoyl-sn-glycerol 3-phosphate + H2O → Glycerol 3-phosphate + 2 H+ + Octadecanoate (n-C18:0) | cytosol | 3.1.1.5 | WP_018997493.1 | -
2-acyl-glycerophospho-ethanolamine acyltransferase (n-C18:0) | 2-Acyl-sn-glycero-3-phosphoethanolamine (n-C18:0) + ATP + Octadecanoate (n-C18:0) → AMP + Phosphatidylethanolamine (dioctadecanoyl, n-C18:0) + Diphosphate | cytosol | 2.3.1.40 | WP_018996944.1 | -
2-acyl-glycerophospho-glycerol acyltransferase (n-C18:0) | 2-Acyl-sn-glycero-3-phosphoglycerol (n-C18:0) + ATP + Octadecanoate (n-C18:0) → AMP + Phosphatidylglycerol (dioctadecanoyl, n-C18:0) + Diphosphate | cytosol | - | WP_018996944.1 | -
Lysophospholipase L2 (2-acylglycerophosphotidate, n-C18:1) | 2-octadec-11-enoyl-sn-glycerol 3-phosphate + H2O → Glycerol 3-phosphate + 2 H+ + Octadecenoate (n-C18:1) | cytosol | - | WP_018997493.1 | -
2-acyl-glycerophospho-ethanolamine acyltransferase (n-C18:1) | 2-Acyl-sn-glycero-3-phosphoethanolamine (n-C18:1) + ATP + Octadecenoate (n-C18:1) → AMP + Phosphatidylethanolamine (dioctadec-11-enoyl, n-C18:1) + Diphosphate | cytosol | - | WP_018996944.1 | -
2-acyl-glycerophospho-glycerol acyltransferase (n-C18:1) | 2-Acyl-sn-glycero-3-phosphoglycerol (n-C18:1) + ATP + Octadecenoate (n-C18:1) → AMP + Phosphatidylglycerol (dioctadec-11-enoyl, n-C18:1) + Diphosphate | cytosol | - | WP_018996944.1 | -
Lysophospholipase L2 (2-acylglycerophosphoethanolamine, n-C12:0) | 2-Acyl-sn-glycero-3-phosphoethanolamine (n-C12:0) + H2O → Dodecanoate (n-C12:0) + Sn-Glycero-3-phosphoethanolamine + H+ | cytosol | - | WP_018997493.1 | -
Glycerophosphodiester phosphodiesterase (Glycerophosphoethanolamine) | Sn-Glycero-3-phosphoethanolamine + H2O → Ethanolamine + Glycerol 3-phosphate + H+ | cytosol | 3.1.4.46 | WP_018996438.1 or WP_018996523.1 | -
Lysophospholipase L2 (2-acylglycerophosphoethanolamine, n-C14:0) | 2-Acyl-sn-glycero-3-phosphoethanolamine (n-C14:0) + H2O → Sn-Glycero-3-phosphoethanolamine + H+ + Tetradecanoate (n-C14:0) | cytosol | - | WP_018997493.1 | -
Lysophospholipase L2 (2-acylglycerophosphoethanolamine, n-C14:1) | 2-Acyl-sn-glycero-3-phosphoethanolamine (n-C14:1) + H2O → Sn-Glycero-3-phosphoethanolamine + H+ + Tetradecenoate (n-C14:1) | cytosol | - | WP_018997493.1 | -
Lysophospholipase L2 (2-acylglycerophosphoethanolamine, n-C16:0) | 2-Acyl-sn-glycero-3-phosphoethanolamine (n-C16:0) + H2O → Sn-Glycero-3-phosphoethanolamine + H+ + Hexadecanoate (n-C16:0) | cytosol | 3.1.1.5 | WP_018997493.1 | -
Lysophospholipase L2 (2-acylglycerophosphoethanolamine, n-C16:1) | 2-Acyl-sn-glycero-3-phosphoethanolamine (n-C16:1) + H2O → Sn-Glycero-3-phosphoethanolamine + H+ + Hexadecenoate (n-C16:1) | cytosol | - | WP_018997493.1 | -
Lysophospholipase L2 (2-acylglycerophosphoethanolamine, n-C18:0) | 2-Acyl-sn-glycero-3-phosphoethanolamine (n-C18:0) + H2O → Sn-Glycero-3-phosphoethanolamine + H+ + Octadecanoate (n-C18:0) | cytosol | 3.1.1.5 | WP_018997493.1 | -
Lysophospholipase L2 (2-acylglycerophosphoethanolamine, n-C18:1) | 2-Acyl-sn-glycero-3-phosphoethanolamine (n-C18:1) + H2O → Sn-Glycero-3-phosphoethanolamine + H+ + Octadecenoate (n-C18:1) | cytosol | - | WP_018997493.1 | -
Lysophospholipase L2 (2-acylglycerophosphoglycerol, n-C12:0) | 2-Acyl-sn-glycero-3-phosphoglycerol (n-C12:0) + H2O → Dodecanoate (n-C12:0) + Glycerophosphoglycerol + H+ | cytosol | - | WP_018997493.1 | -
Glycerophosphodiester phosphodiesterase (Glycerophosphoglycerol) | Glycerophosphoglycerol + H2O → Glycerol + Glycerol 3-phosphate + H+ | cytosol | 3.1.4.46 | WP_018996523.1 | -
Lysophospholipase L2 (2-acylglycerophosphoglycerol, n-C14:0) | 2-Acyl-sn-glycero-3-phosphoglycerol (n-C14:0) + H2O → Glycerophosphoglycerol + H+ + Tetradecanoate (n-C14:0) | cytosol | - | WP_018997493.1 | -
Lysophospholipase L2 (2-acylglycerophosphoglycerol, n-C14:1) | 2-Acyl-sn-glycero-3-phosphoglycerol (n-C14:1) + H2O → Glycerophosphoglycerol + H+ + Tetradecenoate (n-C14:1) | cytosol | - | WP_018997493.1 | -
Lysophospholipase L2 (2-acylglycerophosphoglycerol, n-C16:0) | 2-Acyl-sn-glycero-3-phosphoglycerol (n-C16:0) + H2O → Glycerophosphoglycerol + H+ + Hexadecanoate (n-C16:0) | cytosol | - | WP_018997493.1 | -
Lysophospholipase L2 (2-acylglycerophosphoglycerol, n-C16:1) | 2-Acyl-sn-glycero-3-phosphoglycerol (n-C16:1) + H2O → Glycerophosphoglycerol + H+ + Hexadecenoate (n-C16:1) | cytosol | - | WP_018997493.1 | -
Lysophospholipase L2 (2-acylglycerophosphoglycerol, n-C18:0) | 2-Acyl-sn-glycero-3-phosphoglycerol (n-C18:0) + H2O → Glycerophosphoglycerol + H+ + Octadecanoate (n-C18:0) | cytosol | - | WP_018997493.1 | -
Lysophospholipase L2 (2-acylglycerophosphoglycerol, n-C18:1) | 2-Acyl-sn-glycero-3-phosphoglycerol (n-C18:1) + H2O → Glycerophosphoglycerol + H+ + Octadecenoate (n-C18:1) | cytosol | - | WP_018997493.1 | -
Phosphatidylglycerol phosphate phosphatase (periplasm, n-C14:0) | H2O + Phosphatidylglycerophosphate (didodecanoyl, n-C12:0) → Phosphatidylglycerol (didodecanoyl, n-C12:0) + Phosphate | periplasm | 3.1.3.27 | - | -
Phospholipase A1 (phosphatidylglycerol, n-C12:0) (periplasm) | H2O + Phosphatidylglycerol (didodecanoyl, n-C12:0) → 2-Acyl-sn-glycero-3-phosphoglycerol (n-C12:0) + Dodecanoate (n-C12:0) + H+ | periplasm | - | - | -
Phosphatidylglycerol phosphate phosphatase (periplasm, n-C14:0) | H2O + Phosphatidylglycerophosphate (ditetradecanoyl, n-C14:0) → Phosphatidylglycerol (ditetradecanoyl, n-C14:0) + Phosphate | periplasm | - | - | -
Phospholipase A1 (phosphatidylglycerol, n-C14:0) (periplasm) | H2O + Phosphatidylglycerol (ditetradecanoyl, n-C14:0) → 2-Acyl-sn-glycero-3-phosphoglycerol (n-C14:0) + H+ + Tetradecanoate (n-C14:0) | periplasm | - | - | -
Phosphatidylglycerol phosphate phosphatase (periplasm, n-C14:1) | H2O + Phosphatidylglycerophosphate (ditetradec-7-enoyl, n-C14:1) → Phosphatidylglycerol (ditetradec-7-enoyl, n-C14:1) + Phosphate | periplasm | - | - | -
Phospholipase A1 (phosphatidylglycerol, n-C14:1) (periplasm) | H2O + Phosphatidylglycerol (ditetradec-7-enoyl, n-C14:1) → 2-Acyl-sn-glycero-3-phosphoglycerol (n-C14:1) + H+ + Tetradecenoate (n-C14:1) | periplasm | - | - | -
Phosphatidylglycerol phosphate phosphatase (periplasm, n-C16:0) | H2O + Phosphatidylglycerophosphate (dihexadecanoyl, n-C16:0) → Phosphatidylglycerol (dihexadecanoyl, n-C16:0) + Phosphate | periplasm | 3.1.3.27 | - | -
Phospholipase A1 (phosphatidylglycerol, n-C16:0) (periplasm) | H2O + Phosphatidylglycerol (dihexadecanoyl, n-C16:0) → 2-Acyl-sn-glycero-3-phosphoglycerol (n-C16:0) + H+ + Hexadecanoate (n-C16:0) | periplasm | - | - | -
Phosphatidylglycerol phosphate phosphatase (periplasm, n-C16:1) | H2O + Phosphatidylglycerophosphate (dihexadec-9-enoyl, n-C16:1) → Phosphatidylglycerol (dihexadec-9-enoyl, n-C16:1) + Phosphate | periplasm | 3.1.3.27 | - | -
Phospholipase A1 (phosphatidylglycerol, n-C16:1) (periplasm) | H2O + Phosphatidylglycerol (dihexadec-9-enoyl, n-C16:1) → 2-Acyl-sn-glycero-3-phosphoglycerol (n-C16:1) + H+ + Hexadecenoate (n-C16:1) | periplasm | - | - | -
Phosphatidylglycerol phosphate phosphatase (periplasm, n-C18:0) | H2O + Phosphatidylglycerophosphate (dioctadecanoyl, n-C18:0) → Phosphatidylglycerol (dioctadecanoyl, n-C18:0) + Phosphate | periplasm | 3.1.3.27 | - | -
Phospholipase A1 (phosphatidylglycerol, n-C18:0) (periplasm) | H2O + Phosphatidylglycerol (dioctadecanoyl, n-C18:0) → 2-Acyl-sn-glycero-3-phosphoglycerol (n-C18:0) + H+ + Octadecanoate (n-C18:0) | periplasm | - | - | -
Phosphatidylglycerol phosphate phosphatase (periplasm, n-C18:1) | H2O + Phosphatidylglycerophosphate (dioctadec-11-enoyl, n-C18:1) → Phosphatidylglycerol (dioctadec-11-enoyl, n-C18:1) + Phosphate | periplasm | 3.1.3.27 | - | -
Phospholipase A1 (phosphatidylglycerol, n-C18:1) (periplasm) | H2O + Phosphatidylglycerol (dioctadec-11-enoyl, n-C18:1) → 2-Acyl-sn-glycero-3-phosphoglycerol (n-C18:1) + H+ + Octadecenoate (n-C18:1) | periplasm | - | - | -
Phospholipase A1 (phosphatidate, n-C12:0) (periplasm) | H2O + 1,2-didodecanoyl-sn-glycerol 3-phosphate → 2-dodecanoyl-sn-glycerol 3-phosphate + Dodecanoate (n-C12:0) | periplasm | 3.1.1.32 | - | -
Phospholipase A1 (phosphatidate, n-C14:0) (periplasm) | H2O + 1,2-ditetradecanoyl-sn-glycerol 3-phosphate → 2-tetradecanoyl-sn-glycerol 3-phosphate + Tetradecanoate (n-C14:0) | periplasm | 3.1.1.32 | - | -
Phospholipase A1 (phosphatidate, n-C14:1) (periplasm) | H2O + 1,2-ditetradec-7-enoyl-sn-glycerol 3-phosphate → 2-tetradec-7-enoyl-sn-glycerol 3-phosphate + Tetradecenoate (n-C14:1) | periplasm | 3.1.1.32 | - | -
Phospholipase A1 (phosphatidate, n-C16:0) (periplasm) | H2O + 1,2-dihexadecanoyl-sn-glycerol 3-phosphate → 2-hexadecanoyl-sn-glycerol 3-phosphate + Hexadecanoate (n-C16:0) | periplasm | 3.1.1.32 | - | -
Phospholipase A1 (phosphatidate, n-C16:1) (periplasm) | H2O + 1,2-dihexadec-9-enoyl-sn-glycerol 3-phosphate → 2-hexadec-9-enoyl-sn-glycerol 3-phosphate + Hexadecenoate (n-C16:1) | periplasm | - | - | -
Phospholipase A1 (phosphatidate, n-C18:0) (periplasm) | H2O + 1,2-dioctadecanoyl-sn-glycerol 3-phosphate → 2-octadecanoyl-sn-glycerol 3-phosphate + Octadecanoate (n-C18:0) | periplasm | 3.1.1.32 | - | -
Phospholipase A1 (phosphatidate, n-C18:1) (periplasm) | H2O + 1,2-dioctadec-11-enoyl-sn-glycerol 3-phosphate → 2-octadec-11-enoyl-sn-glycerol 3-phosphate + Octadecenoate (n-C18:1) | periplasm | - | - | -
Phospholipase A1 (phosphatidylethanolamine, n-C12:0) (periplasm) | H2O + Phosphatidylethanolamine (didodecanoyl, n-C12:0) → 2-Acyl-sn-glycero-3-phosphoethanolamine (n-C12:0) + Dodecanoate (n-C12:0) + H+ | periplasm | - | - | -
Phospholipase A1 (phosphatidylethanolamine, n-C14:0) (periplasm) | H2O + Phosphatidylethanolamine (ditetradecanoyl, n-C14:0) → 2-Acyl-sn-glycero-3-phosphoethanolamine (n-C14:0) + H+ + Tetradecanoate (n-C14:0) | periplasm | - | - | -
Phospholipase A1 (phosphatidylethanolamine, n-C14:1) (periplasm) | H2O + Phosphatidylethanolamine (ditetradec-7-enoyl, n-C14:1) → 2-Acyl-sn-glycero-3-phosphoethanolamine (n-C14:1) + H+ + Tetradecenoate (n-C14:1) | periplasm | - | - | -
Phospholipase A1 (phosphatidylethanolamine, n-C16:0) (periplasm) | H2O + Phosphatidylethanolamine (dihexadecanoyl, n-C16:0) → 2-Acyl-sn-glycero-3-phosphoethanolamine (n-C16:0) + H+ + Hexadecanoate (n-C16:0) | periplasm | 3.1.1.32 | - | -
Phospholipase A1 (phosphatidylethanolamine, n-C16:1) (periplasm) | H2O + Phosphatidylethanolamine (dihexadec-9enoyl, n-C16:1) → 2-Acyl-sn-glycero-3-phosphoethanolamine (n-C16:1) + H+ + Hexadecenoate (n-C16:1) | periplasm | - | - | -
Phospholipase A1 (phosphatidylethanolamine, n-C18:0) (periplasm) | H2O + Phosphatidylethanolamine (dioctadecanoyl, n-C18:0) → 2-Acyl-sn-glycero-3-phosphoethanolamine (n-C18:0) + H+ + Octadecanoate (n-C18:0) | periplasm | 3.1.1.32 | - | -
Phospholipase A1 (phosphatidylethanolamine, n-C18:1) (periplasm) | H2O + Phosphatidylethanolamine (dioctadec-11-enoyl, n-C18:1) → 2-Acyl-sn-glycero-3-phosphoethanolamine (n-C18:1) + H+ + Octadecenoate (n-C18:1) | periplasm | - | - | -

Subsystem: Glycerophospholipid metabolism